# Carbon fixation in photosynthetic organisms - Corynebacterium doosanense
KEGG pathway cdo00710
Organism: Corynebacterium doosanense (Prokaryotes > Bacteria > Actinomycetota > Corynebacterium)
The steps and any description are KEGG's general ones. This genome's genes are matched to them by orthology.
Class: Metabolism > Energy metabolism

[CAM (Crassulacean acid metabolism), dark (module M00168, complete in this genome)]
1. Phosphoenolpyruvate + CO2 => Oxaloacetate. Orthophosphate + Oxaloacetate <=> H2O + Phosphoenolpyruvate + CO2 (R00345, EC 4.1.1.31). Catalysed by phosphoenolpyruvate carboxylase: CDOO_01440.
2. Oxaloacetate => (S)-Malate. (S)-Malate + NAD+ <=> Oxaloacetate + NADH + H+ (R00342, EC 1.1.1.37). Catalysed by malate dehydrogenase: CDOO_10520.

[Reductive pentose phosphate cycle (Calvin cycle) (module M00165, partly present)]
1. CO2 + D-Ribulose 1,5-bisphosphate => 3-Phospho-D-glycerate. Reaction R00024. No gene is listed for this step.
2. 3-Phospho-D-glycerate => 3-Phospho-D-glyceroyl phosphate. ATP + 3-Phospho-D-glycerate <=> ADP + 3-Phospho-D-glyceroyl phosphate (R01512, EC 2.7.2.3). Catalysed by phosphoglycerate kinase: pgk (CDOO_07620).
3. 3-Phospho-D-glyceroyl phosphate => D-Glyceraldehyde 3-phosphate. D-Glyceraldehyde 3-phosphate + Orthophosphate + NAD+ <=> 3-Phospho-D-glyceroyl phosphate + NADH + H+ (R01061, EC 1.2.1.12). Catalysed by glyceraldehyde 3-phosphate dehydrogenase (phosphorylating): CDOO_04505, CDOO_07625.
4. D-Glyceraldehyde 3-phosphate <=> Glycerone phosphate (R01015, EC 5.3.1.1). Catalysed by triosephosphate isomerase (TIM): CDOO_07615.
5. D-Glyceraldehyde 3-phosphate + Glycerone phosphate => D-Fructose 1,6-bisphosphate. D-Fructose 1,6-bisphosphate <=> Glycerone phosphate + D-Glyceraldehyde 3-phosphate (R01068, EC 4.1.2.13). Catalysed by fructose-bisphosphate aldolase, class II: CDOO_12075.
6. D-Fructose 1,6-bisphosphate => D-Fructose 6-phosphate. D-Fructose 1,6-bisphosphate + H2O <=> D-Fructose 6-phosphate + Orthophosphate (R00762, EC 3.1.3.11). Catalysed by fructose-1,6-bisphosphatase II: glpX (CDOO_04900).
7. D-Fructose 6-phosphate + D-Glyceraldehyde 3-phosphate <=> D-Erythrose 4-phosphate + D-Xylulose 5-phosphate (R01067, EC 2.2.1.1). Catalysed by transketolase: CDOO_07585.
8. D-Erythrose 4-phosphate + Glycerone phosphate => Sedoheptulose 1,7-bisphosphate. Sedoheptulose 1,7-bisphosphate <=> Glycerone phosphate + D-Erythrose 4-phosphate (R01829, EC 4.1.2.13). Catalysed by fructose-bisphosphate aldolase, class II: CDOO_12075.
9. From the product of step 7: D-Erythrose 4-phosphate + D-Fructose 6-phosphate => Sedoheptulose 7-phosphate + D-Glyceraldehyde 3-phosphate. Sedoheptulose 7-phosphate + D-Glyceraldehyde 3-phosphate <=> D-Erythrose 4-phosphate + D-Fructose 6-phosphate (R08575, EC 2.2.1.2). Catalysed by transaldolase: CDOO_07590.
10. From the product of step 8: Sedoheptulose 1,7-bisphosphate => Sedoheptulose 7-phosphate. Reaction R01845. No gene is listed for this step.
11. Sedoheptulose 7-phosphate + D-Glyceraldehyde 3-phosphate <=> D-Ribose 5-phosphate + D-Xylulose 5-phosphate (R01641, EC 2.2.1.1). Catalysed by transketolase: CDOO_07585.
12. D-Ribose 5-phosphate <=> D-Ribulose 5-phosphate (R01056, EC 5.3.1.6). Catalysed by ribose 5-phosphate isomerase B: CDOO_04975, CDOO_10685.
13. From the product of step 11: D-Xylulose 5-phosphate => D-Ribulose 5-phosphate. D-Ribulose 5-phosphate <=> D-Xylulose 5-phosphate (R01529, EC 5.1.3.1). Catalysed by ribulose-phosphate 3-epimerase: CDOO_07675.
14. D-Ribulose 5-phosphate => D-Ribulose 1,5-bisphosphate. Reaction R01523. No gene is listed for this step.

[Modules complete in this genome]
CAM (Crassulacean acid metabolism), dark (M00168)
